A KEGG organism pathway
Organism: Asaia bogorensis (Prokaryotes > Bacteria > Alphaproteobacteria > Asaia)
Projected from a reference pathway through KEGG orthologs, so not all of it need apply to this organism.

## Reaction sequence 1
(1) D-Fructose 6-phosphate => D-Glucosamine 6-phosphate. L-Glutamine + D-Fructose 6-phosphate <=> L-Glutamate + D-Glucosamine 6-phosphate (R00768, EC 2.6.1.16). Catalysed by glutamine---fructose-6-phosphate transaminase (isomerizing): glmS (Asbog_01317), Asbog_02182.
(2) D-Glucosamine 6-phosphate <=> alpha-D-Glucosamine 1-phosphate. alpha-D-Glucosamine 1-phosphate <=> D-Glucosamine 6-phosphate (R02060, EC 5.4.2.10). Catalysed by phosphoglucosamine mutase: glmM (Asbog_01941).
(3) alpha-D-Glucosamine 1-phosphate => N-Acetyl-alpha-D-glucosamine 1-phosphate. Acetyl-CoA + alpha-D-Glucosamine 1-phosphate <=> CoA + N-Acetyl-alpha-D-glucosamine 1-phosphate (R05332, EC 2.3.1.157). Catalysed by bifunctional UDP-N-acetylglucosamine pyrophosphorylase / glucosamine-1-phosphate N-acetyltransferase: glmU (Asbog_01316).
(4) N-Acetyl-alpha-D-glucosamine 1-phosphate => UDP-N-acetyl-alpha-D-glucosamine. UTP + N-Acetyl-alpha-D-glucosamine 1-phosphate <=> Diphosphate + UDP-N-acetyl-alpha-D-glucosamine (R00416, EC 2.7.7.23). Catalysed by bifunctional UDP-N-acetylglucosamine pyrophosphorylase / glucosamine-1-phosphate N-acetyltransferase: glmU.
(5) UDP-N-acetyl-alpha-D-glucosamine => UDP-N-acetyl-3-(1-carboxyvinyl)-D-glucosamine. Phosphoenolpyruvate + UDP-N-acetyl-alpha-D-glucosamine <=> UDP-N-acetyl-3-(1-carboxyvinyl)-D-glucosamine + Orthophosphate (R00660, EC 2.5.1.7). Catalysed by UDP-N-acetylglucosamine 1-carboxyvinyltransferase: murA (Asbog_02644).
(6) UDP-N-acetyl-3-(1-carboxyvinyl)-D-glucosamine => UDP-N-acetylmuramate. UDP-N-acetylmuramate + NAD+ <=> UDP-N-acetyl-3-(1-carboxyvinyl)-D-glucosamine + NADH + H+ (R03191, EC 1.3.1.98). Catalysed by UDP-N-acetylmuramate dehydrogenase: murB (Asbog_01019). Alternatively: UDP-N-acetylmuramate + NADP+ <=> UDP-N-acetyl-3-(1-carboxyvinyl)-D-glucosamine + NADPH + H+ (R03192, EC 1.3.1.98). Catalysed by UDP-N-acetylmuramate dehydrogenase: murB.

## Reaction sequence 2
(1) alpha-D-Glucose => alpha-D-Glucose 6-phosphate. ATP + alpha-D-Glucose <=> ADP + alpha-D-Glucose 6-phosphate (R01786, EC 2.7.1.2). Catalysed by glucokinase: glk (Asbog_01260).
(2) alpha-D-Glucose 6-phosphate <=> D-Glucose 1-phosphate. D-Glucose 1-phosphate <=> alpha-D-Glucose 6-phosphate (R00959, EC 5.4.2.2). Catalysed by phosphoglucomutase: pgm (Asbog_00139).
(3) D-Glucose 1-phosphate <=> UDP-glucose. UTP + D-Glucose 1-phosphate <=> Diphosphate + UDP-glucose (R00289, EC 2.7.7.9). Catalysed by UTP--glucose-1-phosphate uridylyltransferase: galU (Asbog_01152).

## Reaction sequence 3
(1) D-Fructose 6-phosphate <=> D-Mannose 6-phosphate. D-Mannose 6-phosphate <=> D-Fructose 6-phosphate (R00772, EC 5.3.1.8). Catalysed by mannose-1-phosphate guanylyltransferase / mannose-6-phosphate isomerase: Asbog_00273.
(2) D-Mannose 6-phosphate <=> D-Mannose 1-phosphate (R01818, EC 5.4.2.8). Catalysed by phosphomannomutase: Asbog_00274, Asbog_01153.
(3) D-Mannose 1-phosphate <=> GDP-mannose. GTP + D-Mannose 1-phosphate <=> Diphosphate + GDP-mannose (R00885, EC 2.7.7.13). Catalysed by mannose-1-phosphate guanylyltransferase / mannose-6-phosphate isomerase: Asbog_00273.

## Reaction sequence 4
(1) UDP-glucose => UDP-glucuronate. UDP-glucose + H2O + 2 NAD+ <=> UDP-glucuronate + 2 NADH + 2 H+ (R00286, EC 1.1.1.22). Catalysed by UDPglucose 6-dehydrogenase: Asbog_00386.
(2) UDP-glucuronate <=> UDP-D-galacturonate (R01385, EC 5.1.3.6). Catalysed by UDP-glucuronate 4-epimerase: Asbog_02718.

## Further reactions
  1,6-Anhydro-N-acetyl-beta-muramate => N-Acetylmuramic acid 6-phosphate. ATP + 1,6-Anhydro-N-acetyl-beta-muramate + H2O <=> ADP + N-Acetylmuramic acid 6-phosphate (R12755, EC 2.7.1.170). Catalysed by anhydro-N-acetylmuramic acid kinase: anmK (Asbog_02224).
  UDP-glucose <=> UDP-alpha-D-galactose (R00291, EC 5.1.3.2). Catalysed by UDP-glucose 4-epimerase: galE (Asbog_00100).
  D-Glucosamine 6-phosphate => D-Fructose 6-phosphate. D-Glucosamine 6-phosphate + H2O <=> D-Fructose 6-phosphate + Ammonia (R00765, EC 3.5.99.6). Catalysed by glucosamine-6-phosphate deaminase: nagB (Asbog_02112).
  N-Acetyl-D-glucosamine 6-phosphate => D-Glucosamine 6-phosphate. N-Acetyl-D-glucosamine 6-phosphate + H2O <=> D-Glucosamine 6-phosphate + Acetate (R02059, EC 3.5.1.25). Catalysed by N-acetylglucosamine-6-phosphate deacetylase: nagA (Asbog_02117).
  Chitobiose => N-Acetyl-D-glucosamine. Chitobiose + H2O <=> 2 N-Acetyl-D-glucosamine (R00022, EC 3.2.1.52). Catalysed by hexosaminidase: Asbog_02113.
  N-Acetylmuramic acid 6-phosphate <=> N-Acetyl-D-glucosamine 6-phosphate. (R)-Lactate + N-Acetyl-D-glucosamine 6-phosphate <=> N-Acetylmuramic acid 6-phosphate + H2O (R08555, EC 4.2.1.126). Catalysed by N-acetylmuramic acid 6-phosphate etherase: murQ (Asbog_02225).
  alpha-D-Glucose 6-phosphate <=> beta-D-Fructose 6-phosphate (R02740, EC 5.3.1.9). Catalysed by transaldolase / glucose-6-phosphate isomerase: Asbog_01930.
  alpha-D-Glucose 6-phosphate <=> D-Fructose 6-phosphate (R13199, EC 5.3.1.9). Catalysed by transaldolase / glucose-6-phosphate isomerase: Asbog_01930.
  D-Glucose 1-phosphate => dTDP-glucose. dTTP + D-Glucose 1-phosphate <=> Diphosphate + dTDP-glucose (R02328, EC 2.7.7.24). Catalysed by glucose-1-phosphate thymidylyltransferase: rmlA (Asbog_00009).
  D-Mannose => D-Mannose 6-phosphate. Protein N(pi)-phospho-L-histidine + D-Mannose <=> Protein histidine + D-Mannose 6-phosphate (R02630, EC 2.7.1.191). Catalysed by mannose PTS system EIIA component: Asbog_00489.
  D-Fructose => D-Fructose 6-phosphate. ATP + D-Fructose <=> ADP + D-Fructose 6-phosphate (R00760, EC 2.7.1.4). Catalysed by fructokinase: Asbog_00479, Asbog_01628.

## Compounds on the reference map, across all species
UDP-glucose; D-Glucose; UDP-N-acetyl-alpha-D-glucosamine; UDP-alpha-D-galactose; D-Fructose 6-phosphate; D-Fructose; GDP-mannose; D-Glucose 1-phosphate; N-Acetyl-D-glucosamine; D-Mannose; UDP-glucuronate; D-Xylose; UDP-D-xylose; D-Glucuronate; UDP-N-acetyl-D-galactosamine; D-Arabinose; L-Arabinose; alpha-D-Glucose; D-Mannose 6-phosphate; GDP-L-fucose; D-Glucosamine; D-Galacturonate; D-Glucosamine 6-phosphate; N-Acetyl-D-glucosamine 6-phosphate; GDP-glucose; alpha-D-Galactose 1-phosphate; Chitin; ADP-glucose; CDP-glucose; UDP-D-galacturonate; D-Mannose 1-phosphate; N-Acetyl-D-mannosamine; alpha-D-Glucose 6-phosphate; Pectin; Chitosan; dTDP-glucose; UDP-L-arabinose; GDP-D-mannuronate; alpha-D-Galactose; L-Fucose; UDP-N-acetylmuramate; N-Acetyl-D-galactosamine; UDP-N-acetyl-D-mannosamine; UDP-apiose; Chitobiose; D-Galactosamine; GDP-L-galactose; 1,4-beta-D-Xylan; Arabinan; N-Acetylmuramate; L-Fucose 1-phosphate; UDP-alpha-D-galactofuranose; alpha-D-Xylose 1-phosphate; beta-L-Arabinose 1-phosphate; 1-Phospho-alpha-D-galacturonate; N-Acetyl-D-mannosamine 6-phosphate; N-Acetyl-alpha-D-glucosamine 1-phosphate; UDP-N-acetyl-3-(1-carboxyvinyl)-D-glucosamine; D-Glucuronate 1-phosphate; D-Glucosaminide; alpha-D-Glucosamine 1-phosphate; N-Acetyl-D-galactosamine 6-phosphate; D-Galactosamine 6-phosphate; UDP-6-sulfoquinovose; GDP-L-gulose; alpha-D-Arabinopyranose 1-phosphate; N-Acetylmuramic acid 6-phosphate; GDP-D-arabinopyranose; N-Acetyl-alpha-D-galactosamine 1-phosphate; UDP-L-arabinofuranose; 1,6-Anhydro-N-acetyl-beta-muramate; N-Acetylmuramic acid alpha-1-phosphate; alpha-D-Galactosamine 1-phosphate

The pathway described above: Amino sugar and nucleotide sugar metabolism - Asaia bogorensis
KEGG pathway abg00520
Class: Metabolism > Glycan biosynthesis and metabolism

## Modules complete in this genome
  UDP-Glc biosynthesis, Glc => UDP-Glc (M00549)
  UDP-GlcNAc biosynthesis, prokaryotes, Fru-6P => UDP-GlcNAc (M00909)
  UDP-MurNAc biosynthesis, Fru-6P => UDP-MurNAc (M00995)
  UDP-GlcA/GalA biosynthesis, UDP-Glc => UDP-GlcA => UDP-GalA (M00999)
  GDP-Man biosynthesis, Fru-6P => GDP-Man (M01000)

## Related pathways
  Glycolysis / Gluconeogenesis; Pentose and glucuronate interconversions; Fructose and mannose metabolism; Galactose metabolism; Ascorbate and aldarate metabolism; Starch and sucrose metabolism; Streptomycin biosynthesis; Polyketide sugar unit biosynthesis; Acarbose and validamycin biosynthesis; Lipopolysaccharide biosynthesis; Biosynthesis of various nucleotide sugars; Peptidoglycan biosynthesis
